Organism: Rhodococcus triatomae. Proteins placed by automatic annotation (unreviewed entries).

Sub-pathway: pyridoxal 5'-phosphate from pyridoxine 5'-phosphate
Step 1 of 1: pyridoxal 5'-phosphate synthase (EC 1.4.3.5). Genes: pdxH (SAMN05444695_101513, A0A1G8AR75)
  pyridoxine 5'-phosphate + O2 = pyridoxal 5'-phosphate + H2O2 [RHEA:15149]
  pyridoxamine 5'-phosphate + O2 + H2O = pyridoxal 5'-phosphate + H2O2 + NH4(+) [RHEA:15817]

Pathway: pyridoxal 5'-phosphate salvage (cofactor metabolism) in Rhodococcus triatomae.
